D-alanine biosynthesis in Kutzneria kofuensis

Class: Amino-acid biosynthesis. Proteins placed by automatic annotation (unreviewed entries).

Sub-pathway: D-alanine from L-alanine
Step 1 of 1: alanine racemase (EC 5.1.1.1). Genes: BJ998_004498 (A0A7W9NH84)
  L-alanine = D-alanine [RHEA:20249]
